Lipoprotein biosynthesis (N-acyl transfer) in Psychrobacter nivimaris

Class: Protein modification. Proteins placed by automatic annotation (unreviewed entries).

Member: apolipoprotein N-acyltransferase (EC 2.3.1.269). Genes: lnt (FQV37_1630, A0A6N7BW96), lnt (FQV37_763, A0A6N7BYE7)
  N-terminal S-1,2-diacyl-sn-glyceryl-L-cysteinyl-[lipoprotein] + a glycerophospholipid = N-acyl-S-1,2-diacyl-sn-glyceryl-L-cysteinyl-[lipoprotein] + a 2-acyl-sn-glycero-3-phospholipid + H(+) [RHEA:48228]
